Organism: Rosa multiflora
Source: RmultifloraCyc enzyme list, placed on PMN pathways by enzyme name (computationally predicted pathway/genome database)

Reactions in order:
1. L-aspartate + ATP => L-aspartyl-4-phosphate + ADP (EC 2.7.2.4)
   enzyme: aspartate kinase, encoded by RMU_SC0015396.1_G000003, RMU_SC0001548.1_G000041, RMU_SC0001637.1_G000003, RMU_CO8048038.1_G000001, RMU_SC0002858.1_G000023, RMU_SC0008629.1_G000018, RMU_SC0009140.1_G000011, RMU_CO8242229.1_G000001
2. L-aspartyl-4-phosphate + NADPH + H+ <=> L-aspartate 4-semialdehyde + phosphate + NADP+ (EC 1.2.1.11)
   enzyme: aspartate-semialdehyde dehydrogenase, encoded by RMU_SC0000595.1_G000031, RMU_SC0025004.1_G000001, RMU_SC0007974.1_G000012, RMU_SSC0000204.1_G000022
3. L-aspartate 4-semialdehyde + NAD(P)H + H+ => L-homoserine + NAD(P)+ (EC 1.1.1.3)
   enzyme: homoserine dehydrogenase, encoded by RMU_SC0015396.1_G000003, RMU_SC0001637.1_G000003, RMU_SC0038518.1_G000001

Genes (13): RMU_SC0015396.1_G000003, RMU_SC0001548.1_G000041, RMU_SC0001637.1_G000003, RMU_CO8048038.1_G000001, RMU_SC0002858.1_G000023, RMU_SC0008629.1_G000018, RMU_SC0009140.1_G000011, RMU_CO8242229.1_G000001, RMU_SC0000595.1_G000031, RMU_SC0025004.1_G000001, RMU_SC0007974.1_G000012, RMU_SSC0000204.1_G000022, RMU_SC0038518.1_G000001

Pathway name: L-homoserine biosynthesis

Identifier: HOMOSERSYN-PWY
Pathway class: Other Amino Acid Biosynthesis
Part of: superpathway of L-threonine biosynthesis; superpathway of L-isoleucine biosynthesis I; superpathway of L-lysine, L-threonine and L-methionine biosynthesis II
Linked pathways: L-homoserine -> L-methionine biosynthesis I -> L-threonine biosynthesis; L-homoserine -> L-threonine biosynthesis -> L-methionine biosynthesis I; L-aspartate -> L-aspartate biosynthesis
Evidence in the reference record: experimental

Summary (from the reference record of this pathway):
General Background: The amino-acid L-aspartate is central to the synthesis of several other amino-acids (see superpathway of lysine, threonine and methionine biosynthesis II), amongst those are L-threonine and L-methionine. Both of these compounds are synthesized from L-homoserine via O-phospho-L-homoserine. The pathway presented here shows the conversion of L-aspartate into O-phospho-L-homoserine. Although this pathway is composed of three catalytic steps, in bacteria and plant, the first (EC 2.7.2.4) and third (EC 1.1.1.3) of these steps are catalyzed by a multifunctional enzyme [PMID 16216875].
